# Actl6b
Organism: Rattus norvegicus (translated from human by orthology)
Evidence: text mining, prediction, high-throughput screens or automatic expansion of pathway diagrams; not curated as such by hand
Identifier: P86173
Protein name: Actin-like protein 6B

Text-mined or predicted regulation:
Transcription factors without a cited paper, each regulates transcription of Actl6b: A0A8I5ZMQ8, Fos, Foxa1, Zfp263 [PAZAR, DoRothEA confidence D]; Egr1 [ENCODE-proximal, PAZAR, DoRothEA confidence D]; Prdm14 [HOCOMOCO, PAZAR, DoRothEA confidence C]